Transferases: transferring alkyl or aryl groups, other than methyl groups (EC 2.5) in the metabolic network rhea_METJA of Methanocaldococcus jannaschii (strain ATCC 43067 / DSM 2661 / JAL-1 / JCM 10045 / NBRC 100440) (Methanococcus jannaschii)

- hydroxymethylbilane synthase: hydroxymethylbilane + 4 NH4(+) <=> 4 porphobilinogen + H2O [generic compartment 1]. Genes: hemC. EC 2.5.1.61
- 3-phosphoshikimate 1-carboxyvinyltransferase: 3-phosphoshikimate + phosphoenolpyruvate <=> 5-O-(1-carboxyvinyl)-3-phosphoshikimate + phosphate [generic compartment 1]. Genes: aroA. EC 2.5.1.19
- geranylgeranylglycerol-phosphate geranylgeranyltransferase: diphosphate + 2,3-bis-O-(geranylgeranyl)-sn-glycerol 1-phosphate <=> sn-3-O-(geranylgeranyl)glycerol 1-phosphate + (2E,6E,10E)-geranylgeranyl diphosphate [generic compartment 1]. Genes: MJ_RS01480. EC 2.5.1.42
- 7,8-dihydropterin-6-yl-methyl-4-(beta-D-ribofuranosyl)aminobenzene 5'-phosphate synthase: 4-(beta-D-ribofuranosyl)aminobenzene 5'-phosphate + (7,8-dihydropterin-6-yl)methyl diphosphate <=> diphosphate + N-[(7,8-dihydropterin-6-yl)methyl]-4-(beta-D-ribofuranosyl)aniline 5'-phosphate [generic compartment 1]. Genes: MJ_RS01590. EC 2.5.1.105
- thiamine phosphate synthase: 4-amino-2-methyl-5-(diphosphooxymethyl)pyrimidine + 2 H(+) + 2-(2-carboxy-4-methylthiazol-5-yl)ethyl phosphate <=> diphosphate + CO2 + thiamine phosphate [generic compartment 1]. Genes: MJ_RS01245. EC 2.5.1.3
- N(4)-bis(aminopropyl)spermidine synthase: 2 S-methyl-5'-thioadenosine + N(4)-bis(aminopropyl)spermidine + 2 H(+) <=> 2 S-adenosyl 3-(methylsulfanyl)propylamine + spermidine [generic compartment 1]. Genes: MJ_RS06810. EC 2.5.1.128
- (4-{4-[2-(gamma-L-glutamylamino)ethyl]phenoxymethyl}furan-2-yl)methanamine synthase: diphosphate + (4-{4-[2-(gamma-L-glutamylamino)ethyl]phenoxymethyl}furan-2-yl)methanamine <=> gamma-L-glutamyltyramine + [5-(aminomethyl)furan-3-yl]methyl diphosphate [generic compartment 1]. Genes: mfnF. EC 2.5.1.131
- O-phospho-L-seryl-tRNA:Cys-tRNA synthase: O-phospho-L-seryl-tRNA(Cys) + hydrogen sulfide <=> L-Cysteinyl-tRNA(Cys) + phosphate [generic compartment 1]. Genes: pscS. EC 2.5.1.73
- 6,7-dimethyl-8-ribityllumazine synthase: 6,7-dimethyl-8-(1-D-ribityl)lumazine + H(+) + phosphate + 2 H2O <=> 5-amino-6-(D-ribitylamino)uracil + (2S)-2-hydroxy-3-oxobutyl phosphate [generic compartment 1]. Genes: ribH. EC 2.5.1.78
- tritrans,polycis-undecaprenyl-diphosphate synthase [geranylgeranyl-diphosphate specific]: geranylgeranyl diphosphate + 7 isopentenyl diphosphate <=> 7 diphosphate + tri-trans,hepta-cis-undecaprenyl diphosphate [generic compartment 1]. Genes: uppS. EC 2.5.1.89
- deoxyhypusine synthase: [eIF5A protein]-L-lysine + spermidine <=> [eIF5A protein]-deoxyhypusine + propane-1,3-diamine [generic compartment 1]. Genes: MJ_RS04360. EC 2.5.1.46
- tRNA(Phe) (4-demethylwyosine(37)-C(7)) aminocarboxypropyltransferase: 4-demethylwyosine(37) in tRNA(Phe) + S-adenosyl-L-methionine <=> 4-demethyl-7-[(3S)-3-amino-3-carboxypropyl]wyosine(37) in tRNA(Phe) + S-methyl-5'-thioadenosine [generic compartment 1]. Genes: taw2. EC 2.5.1.114
- 2-(3-amino-3-carboxypropyl)histidine synthase: L-histidyl-[translation elongation factor 2] + S-adenosyl-L-methionine <=> 2-[(3S)-amino-3-carboxypropyl]-L-histidyl-[translation elongation factor 2] + S-methyl-5'-thioadenosine [generic compartment 1]. Genes: dph2. EC 2.5.1.108
- flavin prenyltransferase: dimethylallyl phosphate + FMNH2 <=> prenylated FMNH2 + phosphate [generic compartment 1]. Genes: MJ_RS00510. EC 2.5.1.129
- rRNA small subunit aminocarboxypropyltransferase: an N(1)-methylpseudouridine in rRNA + S-adenosyl-L-methionine <=> N(1)-methyl-N(3)-[(3S)-3-amino-3-carboxypropyl]pseudouridine in rRNA + S-methyl-5'-thioadenosine [generic compartment 1]. Genes: MJ_RS03730. EC 2.5.1.157
- thiamine phosphate synthase: 4-amino-2-methyl-5-(diphosphooxymethyl)pyrimidine + H(+) + 4-methyl-5-(2-phosphooxyethyl)-thiazole <=> diphosphate + thiamine phosphate [generic compartment 1]. Genes: MJ_RS01245. EC 2.5.1.3
- spermidine synthase: S-methyl-5'-thioadenosine + spermidine + H(+) <=> S-adenosyl 3-(methylsulfanyl)propylamine + putrescine [generic compartment 1]. Genes: speE. EC 2.5.1.16
- phosphoglycerol geranylgeranyltransferase: diphosphate + sn-3-O-(geranylgeranyl)glycerol 1-phosphate <=> sn-glycerol 1-phosphate + (2E,6E,10E)-geranylgeranyl diphosphate [generic compartment 1]. Genes: MJ_RS06690. EC 2.5.1.41
- quinolinate synthase: iminosuccinate + dihydroxyacetone phosphate <=> H(+) + quinolinate + phosphate + 2 H2O [generic compartment 1]. Genes: nadA. EC 2.5.1.72
- thiamine phosphate synthase: 4-amino-2-methyl-5-(diphosphooxymethyl)pyrimidine + 2-[(2R,5Z)-2-carboxy-4-methylthiazol-5(2H)-ylidene]ethyl phosphate + 2 H(+) <=> diphosphate + CO2 + thiamine phosphate [generic compartment 1]. Genes: MJ_RS01245. EC 2.5.1.3
- 5-amino-6-(D-ribitylamino)uracil--L-tyrosine 4-hydroxyphenyl transferase: 5'-deoxyadenosine + 5-amino-5-(4-hydroxybenzyl)-6-(D-ribitylimino)-5,6-dihydrouracil + 2-iminoacetate + H(+) + L-methionine <=> S-adenosyl-L-methionine + L-tyrosine + 5-amino-6-(D-ribitylamino)uracil [generic compartment 1]. Genes: cofH. EC 2.5.1.147
- methionine adenosyltransferase: diphosphate + S-adenosyl-L-methionine + phosphate <=> ATP + L-methionine + H2O [generic compartment 1]. Genes: MJ_RS06460. EC 2.5.1.6
- riboflavin synthase: 2 6,7-dimethyl-8-(1-D-ribityl)lumazine + H(+) <=> 5-amino-6-(D-ribitylamino)uracil + riboflavin [generic compartment 1]. Genes: ribC. EC 2.5.1.9
